Flp/Tad pili in Parachlamydia acanthamoebae UV-7

Genome GCF_000253035.1 (Chlamydiota); 1 of 12 orthologous groups present.

- TadD, Flp/Tad pilus assembly pilotin TadD, contains TPR repeats (COG5010): PUV_RS05700 (WP_232503260.1, 411 aa)
Not found in this genome: CpaA (COG4960), CpaB (COG3745), CpaC (COG4964), CpaE (COG4963), CpaF (COG4962), Flp (COG3847), RcpB (COG6008), TadB (COG4965), TadC (COG2064), TadE (COG4961), TadF (COG6007)
